Organism: Defluviitalea raffinosedens. Proteins placed by automatic annotation (unreviewed entries).

Sub-pathway: (4-hydroxyphenyl)pyruvate from prephenate (NAD(+) route)
Step 1 of 1: prephenate dehydrogenase (EC 1.3.1.12). Genes: GND95_04615 (A0A7C8HF94)
  prephenate + NAD(+) = 3-(4-hydroxyphenyl)pyruvate + CO2 + NADH [RHEA:13869]

Pathway: L-tyrosine biosynthesis (amino-acid biosynthesis) in Defluviitalea raffinosedens.
